# Folate biosynthesis - Micromonospora tulbaghiae
KEGG pathway mtua00790
Organism: Micromonospora tulbaghiae (Prokaryotes > Bacteria > Actinomycetota > Micromonospora)
Projected from a reference pathway through KEGG orthologs, so not all of it need apply to this organism.
Class: Metabolism > Metabolism of cofactors and vitamins

Tetrahydrofolate biosynthesis, GTP => THF (module M00126, partly present)
(1) GTP => Formamidopyrimidine nucleoside triphosphate. GTP + H2O <=> Formamidopyrimidine nucleoside triphosphate (R00428, EC 3.5.4.16). Catalysed by GTP cyclohydrolase IA: folE (CSH63_27910).
(2) Formamidopyrimidine nucleoside triphosphate => 2,5-Diaminopyrimidine nucleoside triphosphate. Formamidopyrimidine nucleoside triphosphate + H2O <=> 2,5-Diaminopyrimidine nucleoside triphosphate + Formate (R05046, EC 3.5.4.16). Catalysed by GTP cyclohydrolase IA: folE.
(3) 2,5-Diaminopyrimidine nucleoside triphosphate <=> 2,5-Diamino-6-(5'-triphosphoryl-3',4'-trihydroxy-2'-oxopentyl)-amino-4-oxopyrimidine (R05048, EC 3.5.4.16). Catalysed by GTP cyclohydrolase IA: folE.
(4) 2,5-Diamino-6-(5'-triphosphoryl-3',4'-trihydroxy-2'-oxopentyl)-amino-4-oxopyrimidine => 7,8-Dihydroneopterin 3'-triphosphate. 7,8-Dihydroneopterin 3'-triphosphate + H2O <=> 2,5-Diamino-6-(5'-triphosphoryl-3',4'-trihydroxy-2'-oxopentyl)-amino-4-oxopyrimidine (R04639, EC 3.5.4.16). Catalysed by GTP cyclohydrolase IA: folE.
(5) 7,8-Dihydroneopterin 3'-triphosphate => Dihydroneopterin phosphate. Reaction R04638. No gene is listed for this step.
(6) Dihydroneopterin phosphate => 7,8-Dihydroneopterin. Reaction R04621. No gene is listed for this step.
Alternative to steps 5-6: 7,8-Dihydroneopterin 3'-triphosphate => 7,8-Dihydroneopterin. 7,8-Dihydroneopterin 3'-triphosphate + 3 H2O <=> 7,8-Dihydroneopterin + 3 Orthophosphate (R04620, EC 3.1.3.1). Catalysed by alkaline phosphatase D: CSH63_01020.
(7) 7,8-Dihydroneopterin => 6-(Hydroxymethyl)-7,8-dihydropterin. 7,8-Dihydroneopterin <=> Glycolaldehyde + 6-(Hydroxymethyl)-7,8-dihydropterin (R03504, EC 4.1.2.25). Catalysed by 7,8-dihydroneopterin aldolase/epimerase/oxygenase: folB (CSH63_27970).
(8) 6-(Hydroxymethyl)-7,8-dihydropterin => 6-Hydroxymethyl-7,8-dihydropterin diphosphate. ATP + 6-(Hydroxymethyl)-7,8-dihydropterin <=> AMP + 6-Hydroxymethyl-7,8-dihydropterin diphosphate (R03503, EC 2.7.6.3). Catalysed by 2-amino-4-hydroxy-6-hydroxymethyldihydropteridine diphosphokinase: folK (CSH63_27975).
(9) From the product of step 7: 6-(Hydroxymethyl)-7,8-dihydropterin => Dihydropteroate. 6-(Hydroxymethyl)-7,8-dihydropterin + 4-Aminobenzoate <=> Dihydropteroate + H2O (R03066, EC 2.5.1.15). Catalysed by dihydropteroate synthase: folP (CSH63_21215), folP (CSH63_27965).
(10) From the product of step 8: 6-Hydroxymethyl-7,8-dihydropterin diphosphate => Dihydropteroate. 6-Hydroxymethyl-7,8-dihydropterin diphosphate + 4-Aminobenzoate <=> Diphosphate + Dihydropteroate (R03067, EC 2.5.1.15). Catalysed by dihydropteroate synthase: folP.
(11) Dihydropteroate => Dihydrofolate. ATP + Dihydropteroate + L-Glutamate <=> ADP + Orthophosphate + Dihydrofolate (R02237, EC 6.3.2.12, 6.3.2.17). Catalysed by dihydrofolate synthase / folylpolyglutamate synthase: CSH63_33670.
(12) Dihydrofolate <=> Tetrahydrofolate. Reaction R00936 or R00939. No gene is listed for this step.

Molybdenum cofactor biosynthesis, GTP => molybdenum cofactor (module M00880, partly present)
(1) GTP => (8S)-3',8-Cyclo-7,8-dihydroguanosine 5'-triphosphate. GTP + S-Adenosyl-L-methionine + Reduced acceptor <=> (8S)-3',8-Cyclo-7,8-dihydroguanosine 5'-triphosphate + 5'-Deoxyadenosine + L-Methionine + Acceptor (R09394, EC 4.1.99.22). Catalysed by GTP 3',8-cyclase: CSH63_26425.
(2) (8S)-3',8-Cyclo-7,8-dihydroguanosine 5'-triphosphate => Precursor Z. (8S)-3',8-Cyclo-7,8-dihydroguanosine 5'-triphosphate + H2O <=> Precursor Z + Diphosphate (R11372, EC 4.6.1.17). Catalysed by cyclic pyranopterin monophosphate synthase: moaC (CSH63_26355).
(3) Precursor Z => Molybdopterin. Precursor Z + 2 Thiocarboxy-[sulfur-carrier protein] <=> Molybdopterin + 2 Sulfur-carrier protein (R09395, EC 2.8.1.12). Catalysed by molybdopterin synthase catalytic subunit: CSH63_26370.
(4) Molybdopterin => Adenylated molybdopterin. Reaction R09726. No gene is listed for this step.
(5) Adenylated molybdopterin => Molybdoenzyme molybdenum cofactor. Adenylated molybdopterin + Molybdate <=> Molybdoenzyme molybdenum cofactor + AMP + H2O (R09735, EC 2.10.1.1). Catalysed by molybdopterin molybdotransferase: CSH63_05835, CSH63_20950, CSH63_26365.

Further reactions
GTP => 2,5-Diamino-6-(5-phospho-D-ribosylamino)pyrimidin-4(3H)-one. GTP + 4 H2O <=> Formate + 2,5-Diamino-6-(5-phospho-D-ribosylamino)pyrimidin-4(3H)-one + 2 Orthophosphate (R00425, EC 3.5.4.25). Catalysed by GTP cyclohydrolase II: CSH63_07010; 3,4-dihydroxy 2-butanone 4-phosphate synthase / GTP cyclohydrolase II: CSH63_12960.
7,8-Dihydroneopterin => 7,8-Dihydroxanthopterin. 7,8-Dihydroneopterin + Oxygen <=> 7,8-Dihydroxanthopterin + Formate + Glycolaldehyde (R11037, EC 1.13.11.81). Catalysed by 7,8-dihydroneopterin aldolase/epimerase/oxygenase: folB.
7,8-Dihydroneopterin <=> 7,8-Dihydromonapterin (R11073, EC 5.1.99.8). Catalysed by 7,8-dihydroneopterin aldolase/epimerase/oxygenase: folB.
Tetrahydrofolate <=> THF-L-glutamate. ATP + Tetrahydrofolate + L-Glutamate <=> ADP + Orthophosphate + THF-L-glutamate (R00942, EC 6.3.2.17). Catalysed by dihydrofolate synthase / folylpolyglutamate synthase: CSH63_33670.
4a-Hydroxytetrahydrobiopterin => Dihydrobiopterin. 4a-Hydroxytetrahydrobiopterin <=> Dihydrobiopterin + H2O (R04734, EC 4.2.1.96). Catalysed by 4a-hydroxytetrahydrobiopterin dehydratase: CSH63_11585, CSH63_16605, CSH63_30720.
Molybdoenzyme molybdenum cofactor => Guanylyl molybdenum cofactor. Molybdoenzyme molybdenum cofactor + GTP <=> Guanylyl molybdenum cofactor + Diphosphate (R11581, EC 2.7.7.77). Catalysed by molybdenum cofactor guanylyltransferase: CSH63_26445.
Chorismate => 4-Amino-4-deoxychorismate. Chorismate + L-Glutamine <=> 4-Amino-4-deoxychorismate + L-Glutamate (R01716, EC 2.6.1.85). Catalysed by para-aminobenzoate synthetase component II: CSH63_25535; para-aminobenzoate synthetase component I: CSH63_09050.
4-Amino-4-deoxychorismate => 4-Aminobenzoate. 4-Amino-4-deoxychorismate <=> 4-Aminobenzoate + Pyruvate (R05553, EC 4.1.3.38). Catalysed by 4-amino-4-deoxychorismate lyase: CSH63_28790.
THF-polyglutamate <=> THF-polyglutamate. ATP + THF-polyglutamate(n) + L-Glutamate <=> ADP + Orthophosphate + THF-polyglutamate(n+1) (R04241, EC 6.3.2.17). Catalysed by dihydrofolate synthase / folylpolyglutamate synthase: CSH63_33670.
